# Cell cycle organisation > cell cycle control > cyclin-dependent regulation > cyclin-dependent protein kinase complex > catalytic component CDKA

Organism: Arabidopsis thaliana
Source: MapMan bin assignment (PLAZA 5.0)

Genes assigned to this bin (1):
- CDC2 (cell division control 2)

Identifier: 13.1.1.2.1
Parent bin: Cell cycle organisation > cell cycle control > cyclin-dependent regulation > cyclin-dependent protein kinase complex
